One subsystem of EMBL GEMs Nocardia carnea NBRC 14403, a genome-scale metabolic model of Nocardia carnea NBRC 14403: 8 reactions and 10 genes.
The model file names no subsystems; reactions are grouped by the subsystem or pathway that their identifiers have in BiGG, VMH, KEGG or MetaCyc, so a group may be only a fragment of its pathway.

1. D-serine dehydrogenase
   NADP+ + D-Serine ⇌ 2-Aminomalonate semialdehyde + H+ + NADPH  (cytosol)
   Genes: ON22_RS07165 [WP_033244723_1]

2. L-serine dehydrogenase, EC 1.1.1.276
   NADP+ + L-Serine ⇌ 2-Aminomalonate semialdehyde + H+ + NADPH  (cytosol)
   Genes: ON22_RS07165 [WP_033244723_1] or cmrA [WP_033246018_1]

3. Glycerate kinase, EC 2.7.1.31
   ATP + (R)-Glycerate → D-Glycerate 2-phosphate + ADP + H+  (cytosol)
   Genes: ON22_RS01225 [WP_051157030_1]

4. Phosphoglycerate dehydrogenase, EC 1.1.1.95
   3-Phospho-D-glycerate + NAD+ → 3-Phosphohydroxypyruvate + H+ + NADH  (cytosol)
   Genes: ON22_RS17950 [WP_043740289_1] or ON22_RS27210 [WP_051158144_1]

5. Phosphoserine transaminase, EC 2.6.1.52
   3-Phosphohydroxypyruvate + L-Glutamate → 2-Oxoglutarate + O-Phospho-L-serine  (cytosol)
   Genes: serC [WP_033244139_1]

6. Phosphoserine phosphatase (L-serine), EC 3.1.3.3
   H2O + O-Phospho-L-serine → Phosphate + L-Serine  (cytosol)
   Genes: WP_033241229.1 or WP_086007799.1

7. Glycine hydroxymethyltransferase, reversible, EC 2.1.2.1
   L-Serine + 5,6,7,8-Tetrahydrofolate ⇌ Glycine + H2O + 5,10-Methylenetetrahydrofolate  (cytosol)
   Genes: glyA [WP_033243394_1]

8. L-serine deaminase, EC 4.3.1.19
   L-Serine → Ammonium + Pyruvate  (cytosol)
   Genes: ON22_RS06410 [WP_051157211_1]

Subsystem: Glycine and Serine Metabolism